Organism: Chara braunii
Source: MapMan bin assignment (PLAZA 5.0)

Genes assigned to this bin (2):
- CBR_g19448
- CBR_g39181

MapMan bin: Protein homeostasis > ubiquitin-proteasome system > ubiquitin-fold protein deconjugation > ubiquitin deconjugation > UBP deubiquitinase activities > deubiquitinase (UBP12-13)
Identifier: 19.2.3.1.1.5
Parent bin: Protein homeostasis > ubiquitin-proteasome system > ubiquitin-fold protein deconjugation > ubiquitin deconjugation > UBP deubiquitinase activities
